Organism: Gossypium hirsutum
Source: MapMan bin assignment (PLAZA 5.0)

Genes assigned to this bin (8):
Gohir.A08G236300, Gohir.A05G008800, Gohir.D05G009500, Gohir.D03G064800, Gohir.D08G256900, Gohir.A13G206600, Gohir.D13G211200, Gohir.A02G105904

MapMan bin: Protein biosynthesis > translation initiation > mRNA loading > eIF-iso4F unwinding complex > component eIF-iso4G
Identifier: 17.4.2.4.2
Parent bin: Protein biosynthesis > translation initiation > mRNA loading > eIF-iso4F unwinding complex
